DTTP biosynthesis in Pseudarthrobacter siccitolerans

Class: Pyrimidine metabolism. Proteins placed by automatic annotation (unreviewed entries).

Member: thymidylate synthase (EC 2.1.1.45). Genes: thyA (ARTSIC4J27_1198, A0A024GZ74)
  dUMP + (6R)-5,10-methylene-5,6,7,8-tetrahydrofolate = 7,8-dihydrofolate + dTMP [RHEA:12104]
